mevalonate pathway II (archaea) in Hypericibacter adhaerens
Subsystem of Hypericibacter-adhaerens (paromita98/RECONSTRUCTION-OF-GENOME-SCALE-METABOLIC-MODEL), a genome-scale metabolic model of Hypericibacter adhaerens. It holds 6 reactions and 8 genes.

1. Acetyl-CoA:acetyl-CoA C-acetyltransferase (rxn00178_c0), EC 2.3.1.9
   2 Acetyl-CoA ⇌ CoA + Acetoacetyl-CoA  (cytosol)
   Genes: NZ_CP042582_1_2041346_2042512 or NZ_CP042582_1_4502421_4503593 or NZ_CP042582_1_4973079_4971922 or NZ_CP042582_1_5308661_5309782 or NZ_CP042582_1_709560_708397

2. acetyl-CoA:acetoacetyl-CoA C-acetyltransferase (thioester-hydrolysing, carboxymethyl-forming) (rxn01454_c0), EC 2.3.3.10, 4.1.3.5
   H2O + Acetyl-CoA + Acetoacetyl-CoA → H+ + CoA + HMG-CoA  (cytosol)

3. (R)-Mevalonate:NADP+ oxidoreductase (CoA acylating) (rxn01501_c0), EC 1.1.1.34
   2 H+ + 2 NADPH + HMG-CoA → 2 NADP + CoA + Mevalonic acid  (cytosol)
   Genes: NZ_CP042582_1_617440_616187

4. Isopentenyl-diphosphate delta3-delta2-isomerase (rxn00830_c0), EC 5.3.3.2
   Isopentenyldiphosphate ⇌ DMAPP  (cytosol)

5. butanoyl-CoA:acetyl-CoA C-butanoyltransferase (rxn00874_c0), EC 2.3.1.9, 2.3.1.16
   Acetyl-CoA + Butyryl-CoA ⇌ CoA + 3-Oxohexanoyl-CoA  (cytosol)
   Genes: NZ_CP042582_1_4502391_4503671 or NZ_CP042582_1_4973085_4971922

6. Isopentenyl phosphate isomerase (rxn13773_c0), EC 5.3.3.2
   Isopentenyl phosphate ⇌ DMAP  (cytosol)